A KEGG organism pathway
Organism: Weissella viridescens (Prokaryotes > Bacteria > Bacilli > Weissella)
The steps and any description are KEGG's general ones. This genome's genes are matched to them by orthology.

Reaction sequence 1:
Step 1: beta-D-Glucose 6-phosphate => D-Glucono-1,5-lactone 6-phosphate. beta-D-Glucose 6-phosphate + NADP+ <=> D-Glucono-1,5-lactone 6-phosphate + NADPH + H+ (R02736, EC 1.1.1.363, 1.1.1.49). Catalysed by glucose-6-phosphate 1-dehydrogenase: IE337_07240. Alternatively: beta-D-Glucose 6-phosphate + NAD+ <=> D-Glucono-1,5-lactone 6-phosphate + NADH + H+ (R10907, EC 1.1.1.363). Catalysed by glucose-6-phosphate 1-dehydrogenase: IE337_07240.
Step 2: D-Glucono-1,5-lactone 6-phosphate => 6-Phospho-D-gluconate. D-Glucono-1,5-lactone 6-phosphate + H2O <=> 6-Phospho-D-gluconate (R02035, EC 3.1.1.31). Catalysed by 6-phosphogluconolactonase: IE337_03275, IE337_07040.
Step 3: 6-Phospho-D-gluconate => D-Ribulose 5-phosphate. 6-Phospho-D-gluconate + NADP+ <=> D-Ribulose 5-phosphate + CO2 + NADPH + H+ (R01528, EC 1.1.1.44). Catalysed by 6-phosphogluconate dehydrogenase: gnd (IE337_07515). Alternatively: 6-Phospho-D-gluconate + NAD+ <=> D-Ribulose 5-phosphate + CO2 + NADH + H+ (R10221, EC 1.1.1.343). Catalysed by 6-phosphogluconate dehydrogenase: gnd.

Reaction sequence 2 (genes listed for only part of it):
Step 1: beta-D-Glucose 6-phosphate => D-Glucono-1,5-lactone 6-phosphate. Reaction R02736 (IE337_07240), as in step 1 of reaction sequence 1. Alternatively: Reaction R10907 (IE337_07240), as in step 1 of reaction sequence 1.
Step 2: D-Glucono-1,5-lactone 6-phosphate => 6-Phospho-D-gluconate. Reaction R02035 (IE337_03275, IE337_07040), as in step 2 of reaction sequence 1.
Step 3: 6-Phospho-D-gluconate => D-Ribulose 5-phosphate. Reaction R01528 (gnd), as in step 3 of reaction sequence 1. Alternatively: Reaction R10221 (gnd), as in step 3 of reaction sequence 1.
Step 4: D-Ribulose 5-phosphate <=> D-Xylulose 5-phosphate (R01529, EC 5.1.3.1). Catalysed by ribulose-phosphate 3-epimerase: IE337_02930.
Step 5: From the product of step 3: D-Ribulose 5-phosphate <=> D-Ribose 5-phosphate. D-Ribose 5-phosphate <=> D-Ribulose 5-phosphate (R01056, EC 5.3.1.6). Catalysed by ribose 5-phosphate isomerase A: rpiA (IE337_04385), rpiA (IE337_07250).
Step 6: D-Ribose 5-phosphate + D-Xylulose 5-phosphate <=> Sedoheptulose 7-phosphate + D-Glyceraldehyde 3-phosphate. Reaction R01641. No gene is listed for this step.
Step 7: Sedoheptulose 7-phosphate + D-Glyceraldehyde 3-phosphate <=> D-Erythrose 4-phosphate + D-Fructose 6-phosphate. Reaction R08575. No gene is listed for this step.
Step 8: D-Erythrose 4-phosphate + D-Xylulose 5-phosphate <=> D-Fructose 6-phosphate + D-Glyceraldehyde 3-phosphate. Reaction R01067. No gene is listed for this step.
Step 9: D-Fructose 6-phosphate <=> alpha-D-Glucose 6-phosphate. alpha-D-Glucose 6-phosphate <=> D-Fructose 6-phosphate (R13199, EC 5.3.1.9). Catalysed by glucose-6-phosphate isomerase: IE337_06545.
Step 10: alpha-D-Glucose 6-phosphate <=> beta-D-Glucose 6-phosphate (R02739, EC 5.3.1.9). Catalysed by glucose-6-phosphate isomerase: IE337_06545.

Further reactions:
D-Fructose 1,6-bisphosphate <=> D-Glyceraldehyde 3-phosphate. D-Fructose 1,6-bisphosphate <=> Glycerone phosphate + D-Glyceraldehyde 3-phosphate (R01068, EC 4.1.2.13). Catalysed by fructose-bisphosphate aldolase, class II: fba (IE337_04465).
D-Ribose 5-phosphate <=> 5-Phospho-alpha-D-ribose 1-diphosphate. ATP + D-Ribose 5-phosphate <=> AMP + 5-Phospho-alpha-D-ribose 1-diphosphate (R01049, EC 2.7.6.1). Catalysed by ribose-phosphate pyrophosphokinase: IE337_05650, IE337_07220.
D-Xylulose 5-phosphate => D-Glyceraldehyde 3-phosphate. D-Xylulose 5-phosphate + Orthophosphate <=> Acetyl phosphate + D-Glyceraldehyde 3-phosphate + H2O (R01621, EC 4.1.2.9). Catalysed by xylulose-5-phosphate/fructose-6-phosphate phosphoketolase: IE337_00500.
alpha-D-Glucose 6-phosphate <=> beta-D-Fructose 6-phosphate (R02740, EC 5.3.1.9). Catalysed by glucose-6-phosphate isomerase: IE337_06545.
D-Gluconic acid => 6-Phospho-D-gluconate. ATP + D-Gluconic acid <=> ADP + 6-Phospho-D-gluconate (R01737, EC 2.7.1.12). Catalysed by gluconokinase: gntK (IE337_05545).
D-Ribose <=> D-Ribose 5-phosphate. ATP + D-Ribose <=> ADP + D-Ribose 5-phosphate (R01051, EC 2.7.1.15). Catalysed by ribokinase: rbsK (IE337_04390).
alpha-D-Ribose 1-phosphate <=> D-Ribose 5-phosphate (R01057, EC 5.4.2.2). Catalysed by phosphoglucomutase: IE337_05955.
beta-D-Glucose <=> D-Glucono-1,5-lactone. beta-D-Glucose + NAD+ <=> D-Glucono-1,5-lactone + NADH + H+ (R01520, EC 1.1.1.47). Catalysed by glucose 1-dehydrogenase: IE337_01945.
beta-D-Glucose <=> D-Glucono-1,5-lactone. beta-D-Glucose + NADP+ <=> D-Glucono-1,5-lactone + NADPH + H+ (R01521, EC 1.1.1.47). Catalysed by glucose 1-dehydrogenase: IE337_01945.
Deoxyribose <=> 2-Deoxy-D-ribose 5-phosphate. 2-Deoxy-D-ribose 5-phosphate + ADP <=> Deoxyribose + ATP (R02750, EC 2.7.1.15). Catalysed by ribokinase: rbsK.

Name of this pathway: Pentose phosphate pathway - Weissella viridescens
KEGG pathway wvr00030
Class: Metabolism > Carbohydrate metabolism

The pentose phosphate pathway is a process of glucose turnover that produces NADPH as reducing equivalents and pentoses as essential parts of nucleotides. There are two different phases in the pathway. One is irreversible oxidative phase in which glucose-6P is converted to ribulose-5P by oxidative decarboxylation, and NADPH is generated. The other is reversible non-oxidative phase in which phosphorylated sugars are interconverted to generate xylulose-5P, ribulose-5P, and ribose-5P. Phosphoribosyl pyrophosphate (PRPP) formed from ribose-5P is an activated compound used in the biosynthesis of histidine and purine/pyrimidine nucleotides. This pathway map also shows the Entner-Doudoroff pathway where 6-P-gluconate is dehydrated and then cleaved into pyruvate and glyceraldehyde-3P.

Modules complete in this genome:
PRPP biosynthesis, ribose-5P => PRPP (M00005)
Pentose phosphate pathway, oxidative phase, glucose-6P => ribulose-5P (M00006)
